# Cell cycle organisation > mitosis and meiosis > chromosome segregation > centromere assembly and maintenance > chromosome passenger complex (CPC) > component BORR

Organism: Trifolium pratense
Source: MapMan bin assignment (PLAZA 5.0)

Genes assigned to this bin (2):
- TPR.G33715
- TPR.G36682

Identifier: 13.3.2.2.1.3
Parent bin: Cell cycle organisation > mitosis and meiosis > chromosome segregation > centromere assembly and maintenance > chromosome passenger complex (CPC)
